Cytoskeleton organisation > nuclear dynamics > nuclear shape determination > CRWN-interacting protein (KAKU4)
Coffea canephora, MapMan bin assignment (PLAZA 5.0)

Identifier: 20.4.3.2
Parent bin: Cytoskeleton organisation > nuclear dynamics > nuclear shape determination

Genes assigned to this bin (1):
- Cc11_g04340
